Organism: Gallionella capsiferriformans ES-2, genome GCF_000145255.1 (Betaproteobacteria); 7 of 13 orthologous groups of one pathway present.

- PanB, Ketopantoate hydroxymethyltransferase (COG0413; EC 2.1.2.11): GALF_RS10715 (WP_013294085.1, 263 aa)
- PanD, Aspartate 1-decarboxylase (COG0853; EC 4.1.1.11): GALF_RS10705 (WP_013294083.1, 126 aa)
- GadA, Aspartate 1-decarboxylase (COG0076; EC 4.1.1.11): GALF_RS05175 (WP_050752460.1, 479 aa)
- PanC, Pantothenate synthetase (pantoate--beta-alanine ligase, AMP-forming) (COG0414; EC 6.3.2.1): GALF_RS10710 (WP_013294084.1, 275 aa)
- CoaBC, Phosphopantothenoylcysteine synthetase (COG0452; EC 4.1.1.36;EC 6.3.2.5): GALF_RS11460 (WP_013294228.1, 398 aa)
- CoaD, Phosphopantetheine adenylyltransferase (COG0669; EC 2.7.7.3): GALF_RS02355 (WP_013292452.1, 160 aa)
- CoaE, Dephospho-CoA kinase (COG0237; EC 2.7.1.24): GALF_RS01495 (WP_013292279.1, 210 aa)
Not found in this genome: PanE (COG1893), aPPS (COG1701), CoaA (COG1072), PanK (COG5146), PoK (COG1829), CAB4 (COG1019)

Pathway or system: Pantothenate/CoA biosynthesis.
